One subsystem of EMBL GEMs Ruegeria halocynthiae MOLA R1 13b, a genome-scale metabolic model of Ruegeria halocynthiae MOLA R1 13b: 11 reactions and 9 genes.
The model file names no subsystems; reactions are grouped by the subsystem or pathway that their identifiers have in BiGG, VMH, KEGG or MetaCyc, so a group may be only a fragment of its pathway.

1. 3-deoxy -D-manno-octulosonic -acid 8-phosphate synthase, EC 2.5.1.55
   D-Arabinose 5-phosphate + H2O + Phosphoenolpyruvate => 3-Deoxy-D-manno-octulosonate 8-phosphate + Phosphate  (cytosol)
   Genes: WP_037308391.1

2. 3-deoxy-manno-octulosonate-8-phosphatase, EC 3.1.3.45
   H2O + 3-Deoxy-D-manno-octulosonate 8-phosphate => 3-Deoxy-D-manno-2-octulosonate + Phosphate  (cytosol)

3. 3-deoxy-manno-octulosonate cytidylyltransferase, EC 2.7.7.38
   CTP + 3-Deoxy-D-manno-2-octulosonate => CMP-3-deoxy-D-manno-octulosonate + Diphosphate  (cytosol)
   Genes: WP_037314625.1

4. 3-deoxy-D-manno-octulosonic acid transferase, EC 2.4.99.12
   CMP-3-deoxy-D-manno-octulosonate + 2,3,2'3'-Tetrakis(beta-hydroxymyristoyl)-D-glucosaminyl-1,6-beta-D-glucosamine 1,4'-bisphosphate => CMP + H+ + KDO-lipid IV(A)  (cytosol)
   Genes: WP_037307918.1

5. 3-deoxy-D-manno-octulosonic acid transferase, EC 2.4.99.13
   CMP-3-deoxy-D-manno-octulosonate + KDO-lipid IV(A) => CMP + H+ + KDO(2)-lipid IV(A)  (cytosol)
   Genes: WP_037307918.1

6. UDP-N-acetylglucosamine acyltransferase, EC 2.3.1.129
   (R)-3-Hydroxytetradecanoyl-[acyl-carrier protein] + UDP-N-acetyl-D-glucosamine <=> Acyl carrier protein + UDP-3-O-(3-hydroxytetradecanoyl)-N-acetylglucosamine  (cytosol)
   Genes: WP_037306933.1 or (WP_037306933.1 and WP_037309926.1)

7. UDP-3-O-acetylglucosamine deacetylase, EC 3.5.1.108
   H2O + UDP-3-O-(3-hydroxytetradecanoyl)-N-acetylglucosamine => Acetate + UDP-3-O-(3-hydroxytetradecanoyl)-D-glucosamine  (cytosol)
   Genes: WP_037308000.1

8. UDP-3-O-(3-hydroxymyristoyl)glucosamine acyltransferase, EC 2.3.1.191
   (R)-3-Hydroxytetradecanoyl-[acyl-carrier protein] + UDP-3-O-(3-hydroxytetradecanoyl)-D-glucosamine => Acyl carrier protein + H+ + UDP-2,3-bis(3-hydroxytetradecanoyl)glucosamine  (cytosol)
   Genes: WP_037306779.1

9. Lipid A disaccaride synthase, EC 2.4.1.182
   2,3-Bis(3-hydroxytetradecanoyl)-beta-D-glucosaminyl 1-phosphate + UDP-2,3-bis(3-hydroxytetradecanoyl)glucosamine => H+ + Lipid A Disaccharide + UDP  (cytosol)
   Genes: WP_037306929.1

10. Tetraacyldisaccharide 4'kinase, EC 2.7.1.130
   ATP + Lipid A Disaccharide => ADP + H+ + 2,3,2'3'-Tetrakis(beta-hydroxymyristoyl)-D-glucosaminyl-1,6-beta-D-glucosamine 1,4'-bisphosphate  (cytosol)
   Genes: WP_037315209.1

11. UDP-sugar hydrolase, EC 3.6.1.54
   H2O + UDP-2,3-bis(3-hydroxytetradecanoyl)glucosamine => 2 H+ + 2,3-Bis(3-hydroxytetradecanoyl)-beta-D-glucosaminyl 1-phosphate + UMP  (cytosol)

Subsystem: Lipopolysaccharide Biosynthesis / Recycling